Organism: Thalassotalea agarivorans. Proteins placed by automatic annotation (unreviewed entries).

Member: UDP-N-acetylglucosamine diphosphorylase (EC 2.7.7.23); glucosamine-1-phosphate N-acetyltransferase (EC 2.3.1.157). Genes: glmU (SAMN05660429_02343, A0A1I0G720)
  N-acetyl-alpha-D-glucosamine 1-phosphate + UTP + H(+) = UDP-N-acetyl-alpha-D-glucosamine + diphosphate [RHEA:13509]
  alpha-D-glucosamine 1-phosphate + acetyl-CoA = N-acetyl-alpha-D-glucosamine 1-phosphate + CoA + H(+) [RHEA:13725]
Member: UDP-3-O-(3-hydroxymyristoyl)glucosamine N-acyltransferase (EC 2.3.1.191). Genes: lpxD (SAMN05660429_00577, A0A1H9ZT16)
  a UDP-3-O-[(3R)-3-hydroxyacyl]-alpha-D-glucosamine + a (3R)-hydroxyacyl-[ACP] = a UDP-2-N,3-O-bis[(3R)-3-hydroxyacyl]-alpha-D-glucosamine + holo-[ACP] + H(+) [RHEA:53836]
Member: lipid-A-disaccharide synthase (EC 2.4.1.182). Genes: lpxB (SAMN05660429_00580, A0A1H9ZVT0)
  a lipid X + a UDP-2-N,3-O-bis[(3R)-3-hydroxyacyl]-alpha-D-glucosamine = a lipid A disaccharide + UDP + H(+) [RHEA:67828]

Pathway: LPS lipid A biosynthesis (bacterial outer membrane biogenesis) in Thalassotalea agarivorans.
